Peptidoglycan biosynthesis in Burkholderia paludis

Class: Cell wall biogenesis. Proteins placed by automatic annotation (unreviewed entries).

Member: D-alanine--D-alanine ligase (EC 6.3.2.4). Genes: ddl (BPA30113_03635, A0A6J5E568)
  2 D-alanine + ATP = D-alanyl-D-alanine + ADP + phosphate + H(+) [RHEA:11224]
Member: UDP-N-acetylmuramate dehydrogenase (EC 1.3.1.98). Genes: murB (BPA30113_01887, A0A6J5DVY2)
  UDP-N-acetyl-alpha-D-muramate + NADP(+) = UDP-N-acetyl-3-O-(1-carboxyvinyl)-alpha-D-glucosamine + NADPH + H(+) [RHEA:12248]
Member: glutamate racemase (EC 5.1.1.3). Genes: murI (BPA30113_07324, A0A6J5F759)
  L-glutamate = D-glutamate [RHEA:12813]
Member: UDP-N-acetylmuramoyl-L-alanine--D-glutamate ligase (EC 6.3.2.9). Genes: murD (BPA30113_03631, A0A6J5E8V7)
  UDP-N-acetyl-alpha-D-muramoyl-L-alanine + D-glutamate + ATP = UDP-N-acetyl-alpha-D-muramoyl-L-alanyl-D-glutamate + ADP + phosphate + H(+) [RHEA:16429]
Member: UDP-N-acetylglucosamine 1-carboxyvinyltransferase (EC 2.5.1.7). Genes: murA (BPA30113_05675, A0A6J5EN28)
  phosphoenolpyruvate + UDP-N-acetyl-alpha-D-glucosamine = UDP-N-acetyl-3-O-(1-carboxyvinyl)-alpha-D-glucosamine + phosphate [RHEA:18681]
Member: UDP-N-acetylmuramate--L-alanine ligase (EC 6.3.2.8). Genes: murC (BPA30113_03634, A0A6J5E5D0)
  UDP-N-acetyl-alpha-D-muramate + L-alanine + ATP = UDP-N-acetyl-alpha-D-muramoyl-L-alanine + ADP + phosphate + H(+) [RHEA:23372]
Member: UDP-N-acetylmuramoyl-L-alanyl-D-glutamate--2,6-diaminopimelate ligase (EC 6.3.2.13). Genes: murE (BPA30113_03628, A0A6J5E8E0)
  UDP-N-acetyl-alpha-D-muramoyl-L-alanyl-D-glutamate + meso-2,6-diaminopimelate + ATP = UDP-N-acetyl-alpha-D-muramoyl-L-alanyl-gamma-D-glutamyl-meso-2,6-diaminopimelate + ADP + phosphate + H(+) [RHEA:23676]
Member: peptidoglycan glycosyltransferase (EC 2.4.99.28). Genes: BPA30113_00625 (A0A6J5D511), BPA30113_02096 (A0A6J5DFI8), ftsW (BPA30113_03632, A0A6J5E4Z5), mtgA (BPA30113_03685, A0A6J5E7S3), mrdB (BPA30113_03908, A0A6J5EFL9), BPA30113_02532 (A0A6J5EG77), BPA30113_05638 (A0A6J5EJ54), BPA30113_06520 (A0A6J5EW57), BPA30113_05420 (A0A6P2Q6Y1)
  [GlcNAc-(1->4)-Mur2Ac(oyl-L-Ala-gamma-D-Glu-L-Lys-D-Ala-D-Ala)](n)-di-trans,octa-cis-undecaprenyl diphosphate + beta-D-GlcNAc-(1->4)-Mur2Ac(oyl-L-Ala-gamma-D-Glu-L-Lys-D-Ala-D-Ala)-di-trans,octa-cis-undecaprenyl diphosphate = [GlcNAc-(1->4)-Mur2Ac(oyl-L-Ala-gamma-D-Glu-L-Lys-D-Ala-D-Ala)](n+1)-di-trans,octa-cis-undecaprenyl diphosphate + di-trans,octa-cis-undecaprenyl diphosphate + H(+) [RHEA:23708]
Member: UDP-N-acetylmuramoyl-tripeptide--D-alanyl-D-alanine ligase (EC 6.3.2.10). Genes: murF (BPA30113_03629, A0A6J5E523)
  D-alanyl-D-alanine + UDP-N-acetyl-alpha-D-muramoyl-L-alanyl-gamma-D-glutamyl-meso-2,6-diaminopimelate + ATP = UDP-N-acetyl-alpha-D-muramoyl-L-alanyl-gamma-D-glutamyl-meso-2,6-diaminopimeloyl-D-alanyl-D-alanine + ADP + phosphate + H(+) [RHEA:28374]
Member: phospho-N-acetylmuramoyl-pentapeptide-transferase (EC 2.7.8.13). Genes: mraY (BPA30113_03630, A0A6J5E954)
  UDP-N-acetyl-alpha-D-muramoyl-L-alanyl-gamma-D-glutamyl-meso-2,6-diaminopimeloyl-D-alanyl-D-alanine + di-trans,octa-cis-undecaprenyl phosphate = di-trans,octa-cis-undecaprenyl diphospho-N-acetyl-alpha-D-muramoyl-L-alanyl-D-glutamyl-meso-2,6-diaminopimeloyl-D-alanyl-D-alanine + UMP [RHEA:28386]
Member: undecaprenyldiphospho-muramoylpentapeptide beta-N-acetylglucosaminyltransferase (EC 2.4.1.227). Genes: murG (BPA30113_03633, A0A6J5E6L6)
  di-trans,octa-cis-undecaprenyl diphospho-N-acetyl-alpha-D-muramoyl-L-alanyl-D-glutamyl-meso-2,6-diaminopimeloyl-D-alanyl-D-alanine + UDP-N-acetyl-alpha-D-glucosamine = di-trans,octa-cis-undecaprenyl diphospho-[N-acetyl-alpha-D-glucosaminyl-(1->4)]-N-acetyl-alpha-D-muramoyl-L-alanyl-D-glutamyl-meso-2,6-diaminopimeloyl-D-alanyl-D-alanine + UDP + H(+) [RHEA:31227]
Other members. Genes: ftsI (BPA30113_00497, A0A6J5D865), murJ (BPA30113_01883, A0A6J5DW31), ftsI (BPA30113_03627, A0A6J5E7L1), BPA30113_03135 (A0A6J5E9A0), mrdA (BPA30113_03907, A0A6J5EBL1), amj (BPA30113_06867, A0A6J5EZW8)
